A KEGG organism pathway
Organism: Cinclus cinclus (white-throated dipper) (Eukaryotes > Animals > Birds > Passeriformes)
Projected from a reference pathway through KEGG orthologs, so not all of it need apply to this organism.
Only part of this genome's gene assignments is listed here.

[Reactions]
  Malonyl-[acp] methyl ester => 3-Ketoglutaryl-[acp] methyl ester. Malonyl-[acp] methyl ester + Malonyl-[acyl-carrier protein] <=> 3-Ketoglutaryl-[acp] methyl ester + CO2 + Acyl-carrier protein (R10115, EC 2.3.1.179). Catalysed by 3-oxoacyl-[acyl-carrier-protein] synthase II: OXSM (134053712).
  Glutaryl-[acp] methyl ester => 3-Ketopimeloyl-[acp] methyl ester. Glutaryl-[acp] methyl ester + Malonyl-[acyl-carrier protein] <=> 3-Ketopimeloyl-[acp] methyl ester + CO2 + Acyl-carrier protein (R10119, EC 2.3.1.179). Catalysed by 3-oxoacyl-[acyl-carrier-protein] synthase II: OXSM.
  Biotin => Biotinyl-5'-AMP. ATP + Biotin <=> Diphosphate + Biotinyl-5'-AMP (R01074, EC 6.3.4.10, 6.3.4.11, 6.3.4.15, 6.3.4.9). Catalysed by biotin---protein ligase: HLCS (134058134).
  Biotinyl-5'-AMP => Holo-[carboxylase]. Biotinyl-5'-AMP + Apo-[carboxylase] <=> AMP + Holo-[carboxylase] (R05145, EC 6.3.4.10, 6.3.4.11, 6.3.4.15, 6.3.4.9). Catalysed by biotin---protein ligase: HLCS.
  Biocytin => L-Lysine + Biotin. Biocytin + H2O <=> Biotin + L-Lysine (R01077, EC 3.5.1.12). Catalysed by biotinidase: BTD (134045957).

This pathway is Biotin metabolism - Cinclus cinclus (white-throated dipper).
KEGG pathway ccic00780
Class: Metabolism > Metabolism of cofactors and vitamins
